UMP biosynthesis via salvage pathway in Exophiala spinifera

Class: Pyrimidine metabolism. Proteins placed by automatic annotation (unreviewed entries).

Sub-pathway: UMP from uridine
Step 1 of 1: uridine/cytidine kinase (EC 2.7.1.48). Genes: PV08_01666 (A0A0D2A8J6)
  cytidine + ATP = CMP + ADP + H(+) [RHEA:24674]
  uridine + ATP = UMP + ADP + H(+) [RHEA:16825]
